L-rhamnose degradation in Centipeda flueggei ATCC 43531

Class: Carbohydrate degradation. Proteins placed by automatic annotation (unreviewed entries).

Sub-pathway: glycerone phosphate from L-rhamnose
Step 3 of 3: rhamnulose-1-phosphate aldolase (EC 4.1.2.19). Genes: rhaD (HMPREF0908_0411, C4V1L7)
  L-rhamnulose 1-phosphate = (S)-lactaldehyde + dihydroxyacetone phosphate [RHEA:19689]
